Lysine degradation - Bacteroides salyersiae
KEGG pathway bsal00310
Organism: Bacteroides salyersiae (Prokaryotes > Bacteria > Bacteroidota > Bacteroides)
The steps and any description are KEGG's general ones. This genome's genes are matched to them by orthology.
Only part of this genome's gene assignments is listed here.
Class: Metabolism > Amino acid metabolism

Reactions:
* Enzyme N6-(dihydrolipoyl)lysine => Enzyme N6-(lipoyl)lysine. Enzyme N6-(dihydrolipoyl)lysine + NAD+ <=> Enzyme N6-(lipoyl)lysine + NADH + H+ (R07618, EC 1.8.1.4). Catalysed by dihydrolipoyl dehydrogenase: lpdA (K6V25_04080).
* L-Lysine <=> (3S)-3,6-Diaminohexanoate (R00461, EC 5.4.3.2). Catalysed by lysine 2,3-aminomutase: K6V25_10055.
